# Cytoskeleton organisation > microtubular network > microtubule dynamics > cortical microtubule organisation

Organism: Pisum sativum
Source: MapMan bin assignment (PLAZA 5.0)

Cytoskeleton organisation > microtubular network > microtubule dynamics > cortical microtubule organisation > Exocyst complex recruiting factor (VETH) (3):
- Psat5g059000
- Psat6g040560
- Psat7g043400

Cytoskeleton organisation > microtubular network > microtubule dynamics > cortical microtubule organisation > regulatory protein (CORD) (7):
- Psat1g109640
- Psat7g209400
- Psat1g129440
- Psat4g043000
- Psat5g290360
- Psat4g042960
- Psat2g106200

Identifier: 20.1.5.4
Parent bin: Cytoskeleton organisation > microtubular network > microtubule dynamics
Child terms with annotated genes: Cytoskeleton organisation > microtubular network > microtubule dynamics > cortical microtubule organisation > Exocyst complex recruiting factor (VETH) (3); Cytoskeleton organisation > microtubular network > microtubule dynamics > cortical microtubule organisation > regulatory protein (CORD) (7)
